# Cell cycle organisation > cytokinesis > preprophase microtubule organization > mitosis division plane protein (TAN1)

Organism: Citrus clementina
Source: MapMan bin assignment (PLAZA 5.0)

Genes assigned to this bin (1):
- Ciclev10003680m.g

Identifier: 13.4.1.3
Parent bin: Cell cycle organisation > cytokinesis > preprophase microtubule organization
